Aromatic amino acid biosynthesis in Georgenia faecalis ZLJ0423

Genome GCF_003710105.1 (Actinomycetota); 16 of 23 orthologous groups present.

- AroG2, 3-deoxy-D-arabino-heptulosonate 7-phosphate (DAHP) synthase (COG3200; EC 2.5.1.54): EBO36_RS08540 (WP_122824227.1, 449 aa)
- AroB, 3-dehydroquinate synthetase (COG0337; EC 4.2.3.4): EBO36_RS07940 (WP_122824140.1, 361 aa)
- AroD, 3-dehydroquinate dehydratase (COG0710; EC 4.2.1.10): EBO36_RS14345 (WP_244925431.1, 254 aa)
- AroE, Shikimate 5-dehydrogenase (COG0169; EC 1.1.1.25): EBO36_RS07955 (WP_244925234.1, 300 aa)
- AroK, Shikimate kinase (COG0703; EC 2.7.1.71): EBO36_RS07945 (WP_241236955.1, 179 aa)
- AroA, 5-enolpyruvylshikimate-3-phosphate synthase (COG0128; EC 2.5.1.19): EBO36_RS03485 (WP_122823384.1, 448 aa)
- AroC, Chorismate synthase (COG0082; EC 4.2.3.5): EBO36_RS07950 (WP_122824141.1, 405 aa)
- PheA, Chorismate mutase (COG1605; EC 5.4.99.5): EBO36_RS10670 (WP_122824603.1, 103 aa)
- PheA2, Prephenate dehydratase (COG0077; EC 4.2.1.51): EBO36_RS00550 (WP_122822893.1, 315 aa)
- TyrA, Prephenate dehydrogenase (COG0287; EC 1.3.1.12): EBO36_RS06555 (WP_122823901.1, 373 aa)
- TrpE, Anthranilate/para-aminobenzoate synthases component I (COG0147): EBO36_RS05955 (WP_122823800.1, 534 aa), EBO36_RS08165 (WP_122824173.1, 377 aa)
- PabA, Anthranilate/para-aminobenzoate synthase component II (glutamine amidotransferase) (COG0512): EBO36_RS00095 (WP_122822817.1, 208 aa)
- TrpD, Anthranilate phosphoribosyltransferase glycosyltransferase domain (COG0547; EC 2.4.2.18): EBO36_RS08590 (WP_122824236.1, 362 aa)
- TrpC, Indole-3-glycerol phosphate synthase (COG0134; EC 4.1.1.48): EBO36_RS05975 (WP_122823803.1, 271 aa)
- TrpA, Tryptophan synthase alpha chain (COG0159; EC 4.2.1.20): EBO36_RS05985 (WP_122823805.1, 274 aa)
- TrpB, Tryptophan synthase beta chain (COG0133; EC 4.2.1.20): EBO36_RS05980 (WP_122823804.1, 442 aa)
Not found in this genome: AroGA (COG2876), AroG1 (COG0722), AroQ (COG0757), AroK2 (COG1685), AroH (COG4401), TrpF (COG0135), TrpB2 (COG1350)
